S-adenosyl-L-methionine biosynthesis in Buchnera aphidicola (Nipponaphis monzeni)

Class: Amino-acid biosynthesis. Proteins placed by automatic annotation (unreviewed entries).

Sub-pathway: S-adenosyl-L-methionine from L-methionine
Step 1 of 1: methionine adenosyltransferase (EC 2.5.1.6). Genes: metK (BUCNMO_319, A0A455TAH0)
  L-methionine + ATP + H2O = S-adenosyl-L-methionine + phosphate + diphosphate [RHEA:21080]
